# Ether lipid metabolism - Sphingopyxis macrogoltabida 203
KEGG pathway smaz00565
Organism: Sphingopyxis macrogoltabida 203 (Prokaryotes > Bacteria > Alphaproteobacteria > Sphingopyxis)
Projected from a reference pathway through KEGG orthologs, so not all of it need apply to this organism.
Class: Metabolism > Lipid metabolism

## Reactions
O-1-Alk-1-enyl-2-acyl-sn-glycero-3-phosphoethanolamine => 1-(1-Alkenyl)-sn-glycero-3-phosphoethanolamine. O-1-Alk-1-enyl-2-acyl-sn-glycero-3-phosphoethanolamine + H2O <=> 1-(1-Alkenyl)-sn-glycero-3-phosphoethanolamine + Carboxylate (R07379, EC 3.1.1.4). Catalysed by TAG lipase / steryl ester hydrolase / phospholipase A2 / LPA acyltransferase: LH19_02560.
1-Radyl-2-acyl-sn-glycero-3-phosphocholine => 1-Organyl-2-lyso-sn-glycero-3-phosphocholine. 1-Radyl-2-acyl-sn-glycero-3-phosphocholine + H2O <=> 1-Organyl-2-lyso-sn-glycero-3-phosphocholine + Carboxylate (R07387, EC 3.1.1.4). Catalysed by TAG lipase / steryl ester hydrolase / phospholipase A2 / LPA acyltransferase: LH19_02560.
Acylglycerone phosphate => O-Alkylglycerone phosphate. Acylglycerone phosphate + Long-chain alcohol <=> O-Alkylglycerone phosphate + Long-chain acid anion (R04311, EC 2.5.1.26). Catalysed by alkyldihydroxyacetonephosphate synthase: LH19_14210.
